Organism: Cardamine hirsuta
Source: MapMan bin assignment (PLAZA 5.0)

Genes assigned to this bin (1):
- CARHR245500

MapMan bin: Coenzyme metabolism > chlorophyll metabolism > chlorophyll catabolism > PAO-phyllobilin pathway > red chlorophyll catabolite reductase (RCCR)
Identifier: 7.13.2.5.4
Parent bin: Coenzyme metabolism > chlorophyll metabolism > chlorophyll catabolism > PAO-phyllobilin pathway
